Organism: Fulmarus glacialis. Proteins placed by automatic annotation (unreviewed entries).

Sub-pathway: N-formimidoyl-L-glutamate from L-histidine
Step 1 of 3: histidine ammonia-lyase (EC 4.3.1.3). Genes: N327_03472 (A0A093J8Z5)
  L-histidine = trans-urocanate + NH4(+) [RHEA:21232]
Step 3 of 3: imidazolonepropionase (EC 3.5.2.7). Genes: N327_03471 (A0A093JKQ4)
  4-imidazolone-5-propanoate + H2O = N-formimidoyl-L-glutamate [RHEA:23660]

Pathway: L-histidine degradation into L-glutamate (amino-acid degradation) in Fulmarus glacialis.
